One subsystem of EMBL GEMs Leifsonia rubra CMS 76R, a genome-scale metabolic model of Leifsonia rubra CMS 76R: 4 reactions and 5 genes.
The model file names no subsystems; reactions are grouped by the subsystem or pathway that their identifiers have in BiGG, VMH, KEGG or MetaCyc, so a group may be only a fragment of its pathway.

1. L-alanine dehydrogenase, EC 1.4.1.1
   L-Alanine + H2O + Nicotinamide adenine dinucleotide → H+ + Nicotinamide adenine dinucleotide - reduced + Ammonium + Pyruvate  (cytosol)
   Genes: WP_021809814.1

2. Pyridoxal-5-phosphate synthase
   Glyceraldehyde 3-phosphate + L-Glutamine + Alpha-D-Ribose 5-phosphate → L-Glutamate + H+ + 3 H2O + Phosphate + Pyridoxal 5'-phosphate  (cytosol)
   Genes: WP_021809679.1 and WP_035897767.1

3. Ornithine transacetylase, EC 2.3.1.35
   N2-Acetyl-L-ornithine + L-Glutamate ⇌ N-Acetyl-L-glutamate + Ornithine  (cytosol)
   Genes: WP_021809577.1

4. PUTA3, EC 1.2.1.88
   L-Glutamate 5-semialdehyde + H2O + Nicotinamide adenine dinucleotide → L-Glutamate + 2 H+ + Nicotinamide adenine dinucleotide - reduced  (cytosol)
   Genes: WP_035898427.1

Genes: WP_021809814.1, WP_021809577.1, WP_021809679.1, WP_035897767.1, WP_035898427.1

Subsystem: Amino Acid Metabolism